# Quorum sensing - Cyclonatronum proteinivorum
KEGG pathway cprv02024
Organism: Cyclonatronum proteinivorum (Prokaryotes > Bacteria > Balneolota > Cyclonatronum)
Genes are placed on KEGG's reference pathway by orthology. The organism may not use every step.
Class: Cellular Processes > Cellular community - prokaryotes

Genes:
CYPRO_1789: anthranilate synthase, component I [K01657; EC 4.1.3.27]
CYPRO_1791: anthranilate synthase, component II [K01658; EC 4.1.3.27]
CYPRO_1563: 3-deoxy-D-arabinoheptulosonate-7-phosphate synthase [K01626; EC 2.5.1.54]
CYPRO_0479: hypothetical protein [K20276]
CYPRO_0674: Por secretion system C-terminal sorting domain-containing protein [K20276]
CYPRO_2203: Concanavalin A-like lectin/glucanases superfamily protein [K20276]
CYPRO_2024: long-chain acyl-CoA synthetase [K01897; EC 6.2.1.3]
CYPRO_2318: long-chain acyl-CoA synthetase [K01897; EC 6.2.1.3]
CYPRO_2656: Cyclic nucleotide-binding domain-containing protein [K10914]
CYPRO_2557: Cyclic nucleotide-binding domain-containing protein [K10914]
CYPRO_0038: diaminohydroxyphosphoribosylaminopyrimidine deaminase [K11752; EC 3.5.4.26, 1.1.1.193]
CYPRO_0665: ABC-type transport system, substrate-binding protein [K02035]
CYPRO_1068: extracellular solute-binding protein, family 5 Middle [K02035]
CYPRO_0666: ABC-type dipeptide/oligopeptide/nickel transport system, permease component [K02033]
CYPRO_0667: ABC-type dipeptide/oligopeptide/nickel transport system, permease component [K02034]
CYPRO_0637: protein translocase subunit yidC [K03217]
CYPRO_1183: preprotein translocase subunit SecD [K12257]
CYPRO_1014: preprotein translocase subunit SecE [K03073]
CYPRO_0216: preprotein translocase subunit SecG [K03075]
CYPRO_0834: protein translocase subunit secY/sec61 alpha [K03076]
CYPRO_0623: protein translocase subunit yajC [K03210]
CYPRO_0633: preprotein translocase subunit SecA [K03070; EC 7.4.2.8]
CYPRO_0242: fused signal recognition particle receptor [K03110]
CYPRO_2806: signal recognition particle subunit FFH/SRP54 (srp54) [K03106; EC 3.6.5.4]
CYPRO_2826: Response regulator receiver domain-containing protein [K02490]
